CPAP
Organism: Homo sapiens
Modification: phosphorylation
Evidence: text mining, prediction, high-throughput screens or automatic expansion of pathway diagrams; not curated as such by hand; the effect may be indirect
Protein name: Centrosomal P4.1-associated protein

Proteins and sites reported downstream:
1. CDKN1B: Ser10 [Sparser; PMID 27510838]; Thr198 [Sparser; PMID 27510838]